Organism: Aegilops tauschii
Source: MapMan bin assignment (PLAZA 5.0)

Subgroup 1 (11):
AET1Gv20529600, AET1Gv20674600, AET1Gv20943000, AET2Gv20905500, AET3Gv20648200, AET3Gv20700700, AET3Gv20818800, AET5Gv20786300, AET6Gv20539300, AET6Gv20687500, AET6Gv20978600

Subgroup 2 (1):
AET0Gv20032400

Subgroup 3 (1):
AET4Gv20028800

MapMan bin: Multi-process regulation > Rop-GTPase regulatory system > RopGEF guanine nucleotide exchange factor activities
Identifier: 27.4.3
Parent bin: Multi-process regulation > Rop-GTPase regulatory system
Child terms with annotated genes: Multi-process regulation > Rop-GTPase regulatory system > RopGEF guanine nucleotide exchange factor activities > exchange factor (PRONE) (11); Multi-process regulation > Rop-GTPase regulatory system > RopGEF guanine nucleotide exchange factor activities > exchange factor (DHR2) (1); Multi-process regulation > Rop-GTPase regulatory system > RopGEF guanine nucleotide exchange factor activities > exchange factor (SWAP70) (1)
